MapMan bin: Protein modification > targeting peptide maturation > mitochondrion > IMP inner mitochondrial membrane signal peptidase heterodimer
Species: Triticum turgidum
Database: MapMan bin assignment (PLAZA 5.0)
Identifier: 18.11.2.1
Parent bin: Protein modification > targeting peptide maturation > mitochondrion
Child terms with annotated genes: Protein modification > targeting peptide maturation > mitochondrion > IMP inner mitochondrial membrane signal peptidase heterodimer > component IMP1 (2); Protein modification > targeting peptide maturation > mitochondrion > IMP inner mitochondrial membrane signal peptidase heterodimer > component IMP2 (7)

Protein modification > targeting peptide maturation > mitochondrion > IMP inner mitochondrial membrane signal peptidase heterodimer > component IMP1 (2):
TRITD6Av1G003930 TRITD6Bv1G005140

Protein modification > targeting peptide maturation > mitochondrion > IMP inner mitochondrial membrane signal peptidase heterodimer > component IMP2 (7):
TRITD5Bv1G164350, TRITD2Av1G000030, TRITD5Av1G209960, TRITD4Av1G226770, TRITD2Bv1G000680, TRITD5Av1G173490, TRITD4Bv1G179990
